Glycine biosynthesis in Kangsaoukella pontilimi

Class: Amino-acid biosynthesis. Proteins placed by automatic annotation (unreviewed entries).

Sub-pathway: glycine from L-serine
Step 1 of 1: glycine hydroxymethyltransferase (EC 2.1.2.1). Genes: glyA (GQ651_12600, A0A7C9IH08)
  (6R)-5,10-methylene-5,6,7,8-tetrahydrofolate + glycine + H2O = (6S)-5,6,7,8-tetrahydrofolate + L-serine [RHEA:15481]
